Organism: Nonomuraea aridisoli. Proteins placed by automatic annotation (unreviewed entries).

Sub-pathway: glycine from L-threonine
Step 2 of 2: glycine C-acetyltransferase (EC 2.3.1.29). Genes: kbl (C1J01_31730, A0A2W2EGT0)
  glycine + acetyl-CoA = (2S)-2-amino-3-oxobutanoate + CoA [RHEA:20736]

Pathway: L-threonine degradation via oxydo-reductase pathway (amino-acid degradation) in Nonomuraea aridisoli.
